Fatty acid biosynthesis in Xylaria hypoxylon

Class: Lipid metabolism. Proteins placed by automatic annotation (unreviewed entries).

Member: very-long-chain (3R)-3-hydroxyacyl-CoA dehydratase (EC 4.2.1.134). Genes: E0Z10_g3167 (A0A4Z0ZAK9)
  a very-long-chain (3R)-3-hydroxyacyl-CoA = a very-long-chain (2E)-enoyl-CoA + H2O [RHEA:45812]
Member: very-long-chain 3-oxoacyl-CoA reductase (EC 1.1.1.330). Genes: E0Z10_g10151 (A0A4Z0YI79)
  a very-long-chain (3R)-3-hydroxyacyl-CoA + NADP(+) = a very-long-chain 3-oxoacyl-CoA + NADPH + H(+) [RHEA:48680]
